# Phosphotransferase system (PTS) - Pasteurella multocida ATCC 43137
KEGG pathway pmul02060
Organism: Pasteurella multocida ATCC 43137 (Prokaryotes > Bacteria > other Gammaproteobacteria > Pasteurella)
Genes are placed on KEGG's reference pathway by orthology. The organism may not use every step.
Class: Environmental Information Processing > Membrane transport

## Interactions and regulation (reference wiring, genes placed by orthology)
- ptsI activates ptsH by phosphorylation.
- ptsH activates the complex of crr + DR93_181 [ptsG], nagE, crr, DR93_89 [scrA], the complex of treP + crr, the complex of DR93_424 [murP] + crr, mtlA, the complex of DR93_1672 [manZ] + DR93_1673 [manY] + manX, the complex of srlE + DR93_2130 [srlB] + srlA and the complex of ulaA + ulaC by phosphorylation.
- The complex of crr + DR93_181 [ptsG] is linked to D-Glucose 6-phosphate (relation type not given).
- The complex of DR93_1672 [manZ] + DR93_1673 [manY] + manX is linked to D-Mannose 6-phosphate (relation type not given).
- nagE is linked to N-Acetyl-D-glucosamine 6-phosphate (relation type not given).
- crr is linked to Maltose 6'-phosphate/D-Glucose 6-phosphate (relation type not given).
- DR93_89 [scrA] is linked to Sucrose 6-phosphate (relation type not given).
- crr is linked to Arbutin 6-phosphate/Salicin 6-phosphate/6-Phospho-beta-D-glucosyl-(1,4)-D-glucose (relation type not given).
- The complex of DR93_424 [murP] + crr is linked to N-Acetylmuramic acid 6-phosphate (relation type not given).
- The complex of treP + crr is linked to alpha,alpha'-Trehalose 6-phosphate (relation type not given).
- The complex of srlE + DR93_2130 [srlB] + srlA is linked to Sorbitol 6-phosphate (relation type not given).
- mtlA is linked to D-Mannitol 1-phosphate (relation type not given).
- The complex of ulaA + ulaC is linked to L-Ascorbate 6-phosphate (relation type not given).
- ptsI activates ptsH/DR93_139 [fruB] by phosphorylation.
- D-Glucose is linked to the complex of crr + DR93_181 [ptsG] (relation type not given).
- D-Mannose is linked to the complex of DR93_1672 [manZ] + DR93_1673 [manY] + manX (relation type not given).
- pfkB is linked to beta-D-Fructose 1,6-bisphosphate (relation type not given).
- N-Acetyl-D-glucosamine is linked to nagE (relation type not given).
- Maltose/D-Glucose is linked to crr (relation type not given).
- Sucrose is linked to DR93_89 [scrA] (relation type not given).
- Arbutin/Salicin/Cellobiose is linked to crr (relation type not given).
- Nitrogen is linked to ptsN (relation type not given).
- alpha,alpha-Trehalose is linked to the complex of treP + crr (relation type not given).
- N-Acetylmuramate is linked to the complex of DR93_424 [murP] + crr (relation type not given).
- D-Sorbitol is linked to the complex of srlE + DR93_2130 [srlB] + srlA (relation type not given).
- Mannitol is linked to mtlA (relation type not given).
- Ascorbate is linked to the complex of ulaA + ulaC (relation type not given).

## Genes
- ptsI (DR93_1738): phosphoenolpyruvate-protein phosphotransferase [K08483; EC 2.7.3.9]
- ptsH (DR93_1739): phosphocarrier protein HPr [K02784]
- crr (DR93_1737): glucose-specific phosphotransferase enzyme IIA component [K02777; EC 2.7.1.-]
- DR93_181: PTS system, glucose-like IIB component domain protein [K02779; EC 2.7.1.199]
- nagE (DR93_1717): PTS system, N-acetylglucosamine-specific IIBC component [K02804; EC 2.7.1.193]
- DR93_89: PTS system, sucrose-specific IIBC component [K02810; EC 2.7.1.211]
- treP (DR93_2080): PTS system, trehalose-specific IIBC component [K02819; EC 2.7.1.201]
- DR93_424: phosphotransferase system, EIIB family protein [K11192; EC 2.7.1.192]
- mtlA (DR93_904): PTS system mannitol-specific EIICBA component [K02800; EC 2.7.1.197]
- manX (DR93_1674): PTS system mannose-specific EIIAB component [K02794; EC 2.7.1.191]
- DR93_1673: PTS system, mannose/fructose/sorbose , IIC component family protein [K02795]
- DR93_1672: PTS system, mannose/fructose/sorbose , IID component family protein [K02796]
- DR93_2130: PTS system glucitol/sorbitol-specific IIA component family protein [K02781; EC 2.7.1.198]
- srlE (DR93_2129): glucitol/sorbitol-specific phosphotransferase enzyme IIB component [K02782; EC 2.7.1.198]
- srlA (DR93_2128): glucitol/sorbitol permease IIC component [K02783]
- ulaC (DR93_1601): ascorbate-specific phosphotransferase enzyme IIA component [K02821; EC 2.7.1.194]
- ulaA (DR93_1600): ascorbate-specific permease IIC component ulaA domain protein [K02822, K03475; EC 2.7.1.194]
- DR93_139: phosphocarrier, HPr family protein [K11183; EC 2.7.1.202]
- pfkB (DR93_140): 1-phosphofructokinase [K00882; EC 2.7.1.56]
- ptsN (DR93_1896): PTS IIA-like nitrogen-regulatory protein PtsN [K02806; EC 2.7.1.-]
